Lipopolysaccharide biosynthesis in Pacificibacter maritimus

Class: Bacterial outer membrane biogenesis. Proteins placed by automatic annotation (unreviewed entries).

Member: 3-deoxy-8-phosphooctulonate synthase (EC 2.5.1.55). Genes: kdsA (EDD53_0733, A0A3N4UVT9)
  D-arabinose 5-phosphate + phosphoenolpyruvate + H2O = 3-deoxy-alpha-D-manno-2-octulosonate-8-phosphate + phosphate [RHEA:14053]
